# C1QTNF9
Organism: Homo sapiens

Predicted complexes listed under this subunit:
- C1QTNF9B, C1QTNF9 [hu.MAP, hu.MAP2, hu.MAP3]